Pathway: Histidine metabolism - Shewanella sediminis
KEGG pathway sse00340
Organism: Shewanella sediminis (Prokaryotes > Bacteria > other Gammaproteobacteria > Shewanella)
The steps and any description are KEGG's general ones. This genome's genes are matched to them by orthology.
Class: Metabolism > Amino acid metabolism

[Histidine biosynthesis, PRPP => histidine (module M00026, complete in this genome)]
1. 5-Phospho-alpha-D-ribose 1-diphosphate <=> 1-(5-Phospho-D-ribosyl)-ATP. 1-(5-Phospho-D-ribosyl)-ATP + Diphosphate <=> ATP + 5-Phospho-alpha-D-ribose 1-diphosphate (R01071, EC 2.4.2.17). Catalysed by ATP phosphoribosyltransferase: Ssed_2541.
2. 1-(5-Phospho-D-ribosyl)-ATP => Phosphoribosyl-AMP. 1-(5-Phospho-D-ribosyl)-ATP + H2O <=> Phosphoribosyl-AMP + Diphosphate (R04035, EC 3.6.1.31). Catalysed by phosphoribosyl-AMP cyclohydrolase / phosphoribosyl-ATP pyrophosphohydrolase: Ssed_2548.
3. Phosphoribosyl-AMP => 5-(5-Phospho-D-ribosylaminoformimino)-1-(5-phosphoribosyl)-imidazole-4-carboxamide. Phosphoribosyl-AMP + H2O <=> 5-(5-Phospho-D-ribosylaminoformimino)-1-(5-phosphoribosyl)-imidazole-4-carboxamide (R04037, EC 3.5.4.19). Catalysed by phosphoribosyl-AMP cyclohydrolase / phosphoribosyl-ATP pyrophosphohydrolase: Ssed_2548.
4. 5-(5-Phospho-D-ribosylaminoformimino)-1-(5-phosphoribosyl)-imidazole-4-carboxamide <=> N-(5'-Phospho-D-1'-ribulosylformimino)-5-amino-1-(5''-phospho-D-ribosyl)-4-imidazolecarboxamide (R04640, EC 5.3.1.16). Catalysed by phosphoribosylformimino-5-aminoimidazole carboxamide ribotide isomerase: Ssed_2546.
5. N-(5'-Phospho-D-1'-ribulosylformimino)-5-amino-1-(5''-phospho-D-ribosyl)-4-imidazolecarboxamide => D-erythro-1-(Imidazol-4-yl)glycerol 3-phosphate. N-(5'-Phospho-D-1'-ribulosylformimino)-5-amino-1-(5''-phospho-D-ribosyl)-4-imidazolecarboxamide + L-Glutamine <=> D-erythro-1-(Imidazol-4-yl)glycerol 3-phosphate + 1-(5'-Phosphoribosyl)-5-amino-4-imidazolecarboxamide + L-Glutamate (R04558, EC 4.3.2.10). Catalysed by imidazole glycerol-phosphate synthase subunit HisF: Ssed_2547; imidazole glycerol-phosphate synthase subunit HisH: Ssed_2545.
6. D-erythro-1-(Imidazol-4-yl)glycerol 3-phosphate => 3-(Imidazol-4-yl)-2-oxopropyl phosphate. D-erythro-1-(Imidazol-4-yl)glycerol 3-phosphate <=> 3-(Imidazol-4-yl)-2-oxopropyl phosphate + H2O (R03457, EC 4.2.1.19). Catalysed by imidazoleglycerol-phosphate dehydratase / histidinol-phosphatase: Ssed_2544.
7. 3-(Imidazol-4-yl)-2-oxopropyl phosphate <=> L-Histidinol phosphate. L-Histidinol phosphate + 2-Oxoglutarate <=> 3-(Imidazol-4-yl)-2-oxopropyl phosphate + L-Glutamate (R03243, EC 2.6.1.9). Catalysed by histidinol-phosphate aminotransferase: Ssed_2543.
8. L-Histidinol phosphate => L-Histidinol. L-Histidinol phosphate + H2O <=> L-Histidinol + Orthophosphate (R03013, EC 3.1.3.15). Catalysed by imidazoleglycerol-phosphate dehydratase / histidinol-phosphatase: Ssed_2544.
9. L-Histidinol => L-Histidinal. L-Histidinol + NAD+ <=> L-Histidinal + NADH + H+ (R03012, EC 1.1.1.23). Catalysed by histidinol dehydrogenase: Ssed_2542.
10. L-Histidinal => L-Histidine. L-Histidinal + H2O + NAD+ <=> L-Histidine + NADH + H+ (R01163, EC 1.1.1.23). Catalysed by histidinol dehydrogenase: Ssed_2542.

[Histidine degradation, histidine => N-formiminoglutamate => glutamate (module M00045, complete in this genome)]
1. L-Histidine => Urocanate. L-Histidine <=> Urocanate + Ammonia (R01168, EC 4.3.1.3). Catalysed by histidine ammonia-lyase: Ssed_0319, Ssed_0343, Ssed_4446.
2. Urocanate => 4-Imidazolone-5-propanoate. 4-Imidazolone-5-propanoate <=> Urocanate + H2O (R02914, EC 4.2.1.49). Catalysed by urocanate hydratase: Ssed_4447.
3. 4-Imidazolone-5-propanoate => N-Formimino-L-glutamate. 4-Imidazolone-5-propanoate + H2O <=> N-Formimino-L-glutamate (R02288, EC 3.5.2.7). Catalysed by imidazolonepropionase: Ssed_4449.
4. N-Formimino-L-glutamate => N-Formyl-L-glutamate. Reaction R02286. No gene is listed for this step.
5. N-Formyl-L-glutamate => L-Glutamate. Reaction R00525. No gene is listed for this step.
* Alternative to steps 4-5: N-Formimino-L-glutamate => L-Glutamate. N-Formimino-L-glutamate + H2O <=> L-Glutamate + Formamide (R02285, EC 3.5.3.8). Catalysed by formiminoglutamase: Ssed_4095.

[Further reactions]
* L-Glutamate + L-Cysteine => gamma-L-Glutamyl-L-cysteine. ATP + L-Glutamate + L-Cysteine <=> ADP + Orthophosphate + gamma-L-Glutamyl-L-cysteine (R00894, EC 6.3.2.2). Catalysed by glutamate---cysteine ligase: Ssed_1329.
* Urocanate => Dihydrourocanate. Dihydrourocanate + Acceptor <=> Urocanate + Reduced acceptor (R10330, EC 1.3.99.33). Catalysed by urocanate reductase: Ssed_0694.

[Modules complete in this genome]
* Histidine biosynthesis, PRPP => histidine (M00026)
* Histidine degradation, histidine => N-formiminoglutamate => glutamate (M00045)
